# TGF-beta signaling pathway - Pan paniscus (bonobo)
KEGG pathway pps04350
Organism: Pan paniscus (bonobo) (Eukaryotes > Animals > Mammals > Primates)
Genes are placed on KEGG's reference pathway by orthology. The organism may not use every step.
Class: Environmental Information Processing > Signal transduction

## Interactions and regulation (reference wiring, genes placed by orthology)
* BMP2/BMP4/BMP6 activates BMPR1A group (BMPR1A, BMPR1B, ACVR1, 100967284 [BMPR1A]).
* BMPR1A group activates SMAD1/SMAD5/SMAD9 by phosphorylation.
* BMPR1A group binds BMPR2/ACVR2A and the complex of HJV + NEO1.
* INHBB activates BMPR1A group.
* The complex of SMAD4 + SMAD1/SMAD5/SMAD9 induces expression of HAMP.
* The complex of Fe3+ + TF activates TFRC.
* TFRC activates TFR2.
* TFR2 binds HJV.
* Fe3+ binds TF.
* NEO1 binds HJV.
* RGMA/RGMB binds BMPR1A group.
* SMAD1/SMAD5/SMAD9 activates SMAD4.
* GREM1/GREM2 inhibits BMP2 group (BMP2, BMP4, BMP5, BMP6, BMP7, BMP8B, GDF5, GDF6, GDF7, AMH, 100984543 [BMP8]).
* BMP2 group activates BMPR2/AMHR2.
* NBL1 inhibits BMP2 group.
* CHRD inhibits BMP2 group.
* BMP2/BMP4 activates BMPR1A group.
* NOG inhibits BMP2 group.
* BAMBI inhibits BMPR1A group.
* The complex of SMAD4 + SMAD1/SMAD5/SMAD9 induces expression of ID1 group (ID1, ID2, ID3, ID4).
* MAPK3/MAPK1 inhibits SMAD1/SMAD5/SMAD9 and SMAD2/SMAD3.
* SMAD2/SMAD3 activates SMAD4.
* TMEM53 inhibits SMAD1/SMAD5/SMAD9.
* LEMD3 inhibits SMAD1/SMAD5/SMAD9 and SMAD2/SMAD3.
* THBS1 inhibits LTBP1.
* LTBP1 inhibits TGFB1/TGFB2/TGFB3.
* TGFB1/TGFB2/TGFB3 activates TGFBR2.
* TGFBR2 activates RHOA and PPP2R1B group (PPP2R1B, PPP2R1A, PPP2CB, PPP2CA, 100987323 [PPP2C]).
* PPP2R1B group activates RPS6KB2/RPS6KB1 by dephosphorylation.
* RHOA activates ROCK1.
* DCN inhibits TGFB1/TGFB2/TGFB3.
* IFNG indirectly activates SMAD6/SMAD7.
* SMAD6/SMAD7 inhibits SMAD2/SMAD3 and SMAD1/SMAD5/SMAD9.
* SMAD6/SMAD7 binds SMURF2/SMURF1.
* SMURF2/SMURF1 inhibits the complex of TGFBR2 + TGFBR1.
* TNF indirectly activates SMAD6/SMAD7.
* BAMBI inhibits TGFBR1.
* TGFBR1 activates SMAD2/SMAD3 by phosphorylation.
* ZFYVE9/ZFYVE16 dissociates from SMAD2/SMAD3.
* The complex of SMAD4 + SMAD2/SMAD3 activates the complex of TFDP1/100982458 [TFDP1] + E2F5/E2F4 + RBL1.
* The complex of TFDP1/100982458 [TFDP1] + E2F5/E2F4 + RBL1 represses expression of MYC.
* MYC inhibits CDKN2B.
* The complex of SKP1/100996208 [SKP1]/106635345 [SKP1] + CUL1 + RBX1/100970959 [RBX1] inhibits SMAD2/SMAD3.
* SKI binds the complex of NCOR1 + SKIL + HDAC2/HDAC1 + SIN3A.
* The complex of SKI + NCOR1 + SKIL + HDAC2/HDAC1 + SIN3A inhibits SMAD4.
* FMOD inhibits TGFB1/TGFB2/TGFB3.
* EMP3 binds TGFBR2.
* LRRC32/NRROS activates TGFB1/TGFB2/TGFB3 by binding.
* TGIF1/TGIF2 inhibits SMAD2/SMAD3.
* The complex of SP1 + EP300/CREBBP induces expression of CDKN2B.
* FST inhibits INHBA group (INHBA, INHBB, INHBC, INHBE).
* INHBA group activates ACVR2A/ACVR2B.
* INHBA group inhibits TGFB1/TGFB2/TGFB3 and NODAL.
* NODAL activates ACVR2A/ACVR2B.
* LEFTY2/100969502 [LEFTY] inhibits TGFB1/TGFB2/TGFB3 and NODAL.
* IGSF1 inhibits ACVR1/ACVR1B.
* ACVR1/ACVR1B activates SMAD2/SMAD3 by phosphorylation.
* BAMBI inhibits ACVR1/ACVR1B.
* ACVR1B/ACVR1C activates SMAD2/SMAD3 by phosphorylation.
* The complex of SMAD4 + SMAD2/SMAD3 induces expression of PITX2.

## Genes
* SKP1 (100981953): S-phase kinase-associated protein 1 [K03094]
* 100996208: S-phase kinase-associated protein 1-like [K03094]
* 106635345: S-phase kinase-associated protein 1-like [K03094]
* TNF (100977674): tumor necrosis factor [K03156]
* CUL1 (100972042): cullin-1 [K03347]
* PPP2R1B (100991308): serine/threonine-protein phosphatase 2A 65 kDa regulatory subunit A beta isoform isoform X6 [K03456]
* PPP2R1A (100995920): serine/threonine-protein phosphatase 2A 65 kDa regulatory subunit A alpha isoform [K03456]
* 100970959: E3 ubiquitin-protein ligase RBX1-like [K03868; EC 2.3.2.32]
* RBX1 (100981636): E3 ubiquitin-protein ligase RBX1 [K03868; EC 2.3.2.32]
* MAPK3 (100979542): mitogen-activated protein kinase 3 isoform X1 [K04371; EC 2.7.11.24]
* MAPK1 (100995567): mitogen-activated protein kinase 1 [K04371; EC 2.7.11.24]
* MYC (103786410): myc proto-oncogene protein [K04377]
* PPP2CB (100976101): serine/threonine-protein phosphatase 2A catalytic subunit beta isoform [K04382; EC 3.1.3.16]
* PPP2CA (100981626): serine/threonine-protein phosphatase 2A catalytic subunit alpha isoform isoform X1 [K04382; EC 3.1.3.16]
* 100987323: serine/threonine-protein phosphatase 2A catalytic subunit alpha isoform [K04382; EC 3.1.3.16]
* TGFBR2 (100985497): TGF-beta receptor type-2 isoform X1 [K04388; EC 2.7.11.30]
* EP300 (100983185): histone acetyltransferase p300 isoform X2 [K04498; EC 2.3.1.48]
* CREBBP (100984888): CREB-binding protein isoform X3 [K04498; EC 2.3.1.48]
* SMAD2 (100980706): mothers against decapentaplegic homolog 2 isoform X1 [K04500]
* SMAD4 (100991127): mothers against decapentaplegic homolog 4 isoform X1 [K04501]
* RHOA (100995642): transforming protein RhoA isoform X1 [K04513]
* ROCK1 (100976232): rho-associated protein kinase 1 isoform X1 [K04514; EC 2.7.11.39]
* NCOR1 (100986655): nuclear receptor corepressor 1 isoform X1 [K04650]
* CHRD (100972882): chordin [K04657]
* NOG (100972370): noggin [K04658]
* DCN (100969561): decorin [K04660]
* FST (100968663): follistatin isoform X1 [K04661]
* BMP4 (100987443): bone morphogenetic protein 4 isoform X1 [K04662]
* BMP5 (100989910): bone morphogenetic protein 5 [K04663]
* GDF5 (100984668): growth/differentiation factor 5 [K04664]
* AMH (100970224): muellerian-inhibiting factor [K04665]
* NODAL (100979020): nodal homolog [K04666]
* INHBA (100985044): inhibin beta A chain [K04667]
* LEFTY2 (100968806): left-right determination factor 2 [K04668]
* 100969502: left-right determination factor 1 [K04668]
* ACVR2A (100978909): activin receptor type-2A isoform X1 [K04670; EC 2.7.11.30]
* BMPR2 (100987362): bone morphogenetic protein receptor type-2 isoform X1 [K04671; EC 2.7.11.30]
* AMHR2 (100984661): anti-Muellerian hormone type-2 receptor isoform X1 [K04672; EC 2.7.11.30]
* 100967284: bone morphogenetic protein receptor type-1A-like [K04673; EC 2.7.11.30]
* BMPR1A (100973488): bone morphogenetic protein receptor type-1A isoform X1 [K04673; EC 2.7.11.30]
* TGFBR1 (100984463): TGF-beta receptor type-1 isoform X1 [K04674; EC 2.7.11.30]
* ACVR1 (100967435): activin receptor type-1 [K04675; EC 2.7.11.30]
* SMAD1 (100992068): mothers against decapentaplegic homolog 1 isoform X1 [K04676]
* SMAD6 (100992268): mothers against decapentaplegic homolog 6 [K04677]
* SMURF2 (100977875): E3 ubiquitin-protein ligase SMURF2 isoform X1 [K04678; EC 2.3.2.26]
* SMURF1 (100995165): E3 ubiquitin-protein ligase SMURF1 isoform X1 [K04678; EC 2.3.2.26]
* ZFYVE9 (100969077): zinc finger FYVE domain-containing protein 9 isoform X1 [K04679]
* ZFYVE16 (100975127): zinc finger FYVE domain-containing protein 16 isoform X1 [K04679]
* ID1 (100994269): DNA-binding protein inhibitor ID-1 [K04680]
* RBL1 (100986097): retinoblastoma-like protein 1 isoform X1 [K04681]
* E2F5 (100971107): transcription factor E2F5 isoform X1 [K04682]
* E2F4 (100988874): transcription factor E2F4 isoform X2 [K04682]
* 100982458: transcription factor Dp-1-like [K04683]
* TFDP1 (100990717): transcription factor Dp-1 isoform X1 [K04683]
* SP1 (100985203): transcription factor Sp1 isoform X2 [K04684]
* CDKN2B (100976219): cyclin-dependent kinase 4 inhibitor B [K04685]
* PITX2 (100977891): pituitary homeobox 2 isoform X1 [K04686]
* IFNG (100991779): interferon gamma [K04687]
* RPS6KB2 (100986739): ribosomal protein S6 kinase beta-2 isoform X2 [K04688; EC 2.7.11.1]
* RPS6KB1 (100995177): ribosomal protein S6 kinase beta-1 isoform X1 [K04688; EC 2.7.11.1]
* HDAC2 (100978715): histone deacetylase 2 [K06067; EC 3.5.1.98]
* HDAC1 (100980497): histone deacetylase 1 [K06067; EC 3.5.1.98]
* TFRC (100986593): transferrin receptor protein 1 [K06503]
* NEO1 (100969526): neogenin isoform X5 [K06766]
* FBN1 (100989810): fibrillin-1 isoform X1 [K06825]
* RGMB (100978381): RGM domain family member B [K06847]
* FMOD (100990416): fibromodulin [K08121]
* BAMBI (100975118): BMP and activin membrane-bound inhibitor homolog [K10162]
* SIN3A (100972489): paired amphipathic helix protein Sin3a [K11644]
* TGFB1 (100980947): transforming growth factor beta-1 proprotein isoform X2 [K13375]
* TGFB2 (100985755): transforming growth factor beta-2 proprotein isoform X2 [K13376]
* TGFB3 (100990987): transforming growth factor beta-3 proprotein [K13377]
* ACVR1B (100978253): activin receptor type-1B isoform X1 [K13567; EC 2.7.11.30]
* ACVR1C (100968350): activin receptor type-1C isoform X1 [K13568; EC 2.7.11.30]
* BMPR1B (100991587): bone morphogenetic protein receptor type-1B isoform X1 [K13578; EC 2.7.11.30]
* ACVR2B (100993873): activin receptor type-2B isoform X2 [K13596; EC 2.7.11.30]
* TF (100995326): serotransferrin [K14736]
* BMP6 (100978224): bone morphogenetic protein 6 [K16620]
* BMP7 (100979629): bone morphogenetic protein 7 [K16621]
* 100984543: bone morphogenetic protein 8A [K16622]
* BMP8B (117980585): bone morphogenetic protein 8B isoform X1 [K16622]
* SMAD5 (100969842): mothers against decapentaplegic homolog 5 [K16790]
* SMAD9 (100985172): mothers against decapentaplegic homolog 9 [K16791]
* THBS1 (100994890): thrombospondin-1 [K16857]
* ID2 (100985375): DNA-binding protein inhibitor ID-2 [K17693]
* ID3 (100984742): DNA-binding protein inhibitor ID-3 [K17694]
* ID4 (117980536): DNA-binding protein inhibitor ID-4 [K17695]
* SKIL (100979585): Ski-like protein [K18499]
* TGIF1 (100979713): homeobox protein TGIF1 isoform X1 [K19383]
* LEMD3 (100987720): inner nuclear membrane protein Man1 [K19410]
* TGIF2 (100969635): homeobox protein TGIF2 [K19553]
* NBL1 (100978785): neuroblastoma suppressor of tumorigenicity 1 [K19558]
* LTBP1 (100974244): latent-transforming growth factor beta-binding protein 1 isoform X15 [K19559]
* SMAD7 (100982938): mothers against decapentaplegic homolog 7 isoform X1 [K19631]
* GDF6 (100974799): growth/differentiation factor 6 [K20012]
* GDF7 (100970378): growth/differentiation factor 7 [K20013]
* BMP2 (100967346): bone morphogenetic protein 2 isoform X1 [K21283]
* INHBB (100982104): inhibin beta B chain [K22687]
* INHBC (100983698): inhibin beta C chain [K22688]
* INHBE (100983353): inhibin beta E chain [K22689]
* RGMA (100972154): repulsive guidance molecule A [K23096]
* HJV (100993035): hemojuvelin [K23100]
* HAMP (100976783): hepcidin [K23106]
* GREM1 (100971357): gremlin [K23318]
* GREM2 (100990884): gremlin [K23318]
* THSD4 (100967786): thrombospondin type-1 domain-containing protein 4 isoform X1 [K23377]
* SMAD3 (100993322): mothers against decapentaplegic homolog 3 isoform X1 [K23605]
* TFR2 (100990804): transferrin receptor protein 2 isoform X1 [K23910]
* IGSF1 (100973742): immunoglobulin superfamily member 1 [K26168]
* EMP3 (100967880): epithelial membrane protein 3 [K26257]
* LRRC32 (100977955): transforming growth factor beta activator LRRC32 [K26316]
* NRROS (100989387): transforming growth factor beta activator LRRC33 [K26317]
* SKI (100988731): Ski oncogene [K26503]
* TMEM53 (100975075): transmembrane protein 53 [K28359]
